Arginine and proline metabolism in Sedimenticola thiotaurini SIP G1
Subsystem of EMBL GEMs Sedimenticola thiotaurini SIP G1, a genome-scale metabolic model of Sedimenticola thiotaurini SIP G1. It holds 30 reactions and 26 genes.
The model file names no subsystems; reactions are grouped by the subsystem or pathway that their identifiers have in BiGG, VMH, KEGG or MetaCyc, so a group may be only a fragment of its pathway.

1. Acetylornithine deacetylase, EC 3.5.1.16
   N2-Acetyl-L-ornithine + H2O → Acetate + Ornithine  (cytosol)
   Genes: WP_046859574.1 or WP_046860410.1

2. Ornithine carbamoyltransferase, EC 2.1.3.3
   Carbamoyl phosphate + Ornithine ⇌ L-Citrulline + H+ + Phosphate  (cytosol)
   Genes: WP_082117102.1

3. Argininosuccinate synthase, EC 6.3.4.5
   L-Aspartate + ATP + L-Citrulline → AMP + N(omega)-(L-Arginino)succinate + H+ + Diphosphate  (cytosol)
   Genes: WP_046860507.1

4. Argininosuccinate lyase, EC 4.3.2.1
   N(omega)-(L-Arginino)succinate ⇌ L-Arginine + Fumarate  (cytosol)
   Genes: WP_046859990.1

5. Arginine decarboxylase, EC 4.1.1.19
   L-Arginine + H+ → Agmatine + CO2  (cytosol)
   Genes: WP_046859870.1

6. Agmatinase, EC 3.5.3.11
   Agmatine + H2O → Putrescine + Urea  (cytosol)
   Genes: WP_046859567.1

7. Spermidine synthase, EC 2.5.1.16
   S-Adenosylmethioninamine + Putrescine → 5-Methylthioadenosine + H+ + Spermidine  (cytosol)

8. 5  methylthioadenosine phosphorylase, EC 2.4.2.28
   5-Methylthioadenosine + Phosphate → Adenine + 5-Methylthio-5-deoxy-D-ribose 1-phosphate  (cytosol)
   Genes: WP_046858579.1

9. 5-methylthioribose-1-phosphate isomerase, EC 5.3.1.23
   5-Methylthio-5-deoxy-D-ribose 1-phosphate ⇌ 5-Methylthio-5-deoxy-D-ribulose 1-phosphate  (cytosol)
   Genes: WP_046861013.1

10. 5-Methylthio-5-deoxy-D-ribulose 1-phosphate dehydratase, EC 4.2.1.109
   5-Methylthio-5-deoxy-D-ribulose 1-phosphate → H2O + 2,3-diketo-5-methylthio-1-phosphopentane  (cytosol)

11. 2,3-diketo-5-methylthio-1-phosphopentane degradation reaction
   3 H2O + 2 NAD+ + 2,3-diketo-5-methylthio-1-phosphopentane → Formate + 4 H+ + 2 NADH + Phosphate + 2-keto-4-methylthiobutyrate  (cytosol)

12. 2-keto-4-methylthiobutyrate transamination, EC 2.6.1.5, 2.6.1.57
   L-Glutamate + 2-keto-4-methylthiobutyrate → 2-Oxoglutarate + L-Methionine  (cytosol)
   Genes: WP_046859161.1

13. 4-aminobutyrate transaminase, EC 2.6.1.19
   4-Aminobutanoate + 2-Oxoglutarate → L-Glutamate + Succinic semialdehyde  (cytosol)
   Genes: WP_046859482.1

14. N-acetylglutamate synthase, EC 2.3.1.1
   Acetyl-CoA + L-Glutamate → N-Acetyl-L-glutamate + CoA + H+  (cytosol)
   Genes: WP_046859462.1 or WP_046859952.1 or WP_046860407.1

15. Acetylglutamate kinase, EC 2.7.2.8
   N-Acetyl-L-glutamate + ATP → N-Acetyl-L-glutamyl 5-phosphate + ADP  (cytosol)
   Genes: WP_046859839.1

16. N-acetyl-g-glutamyl-phosphate reductase, EC 1.2.1.38
   N-Acetyl-L-glutamate 5-semialdehyde + NADP+ + Phosphate ⇌ N-Acetyl-L-glutamyl 5-phosphate + H+ + NADPH  (cytosol)
   Genes: WP_046859743.1

17. Acetylornithine transaminase, EC 2.6.1.11
   N2-Acetyl-L-ornithine + 2-Oxoglutarate ⇌ N-Acetyl-L-glutamate 5-semialdehyde + L-Glutamate  (cytosol)
   Genes: WP_046859482.1

18. N-acetylornithine deacetylase
   N-Acetyl-L-glutamate 5-semialdehyde + H2O → Acetate + L-Glutamate 5-semialdehyde  (cytosol)
   Genes: WP_046859574.1 or WP_046860410.1

19. L-glutamate 5-semialdehyde dehydratase (spontaneous)
   L-Glutamate 5-semialdehyde → 1-Pyrroline-5-carboxylate + H+ + H2O  (cytosol)
   Genes: none (spontaneous)

20. 1-pyrroline-5-carboxylate dehydrogenase, EC 1.5.1.12
   1-Pyrroline-5-carboxylate + 2 H2O + NAD+ → L-Glutamate + H+ + NADH  (cytosol)
   Genes: WP_082117000.1

21. Glutamate 5-kinase, EC 2.7.2.11
   ATP + L-Glutamate → ADP + L-Glutamate 5-phosphate  (cytosol)
   Genes: WP_046860340.1

22. Glutamate-5-semialdehyde dehydrogenase, EC 1.2.1.41
   L-Glutamate 5-phosphate + H+ + NADPH → L-Glutamate 5-semialdehyde + NADP+ + Phosphate  (cytosol)
   Genes: WP_046859849.1

23. Pyrroline-5-carboxylate reductase, EC 1.5.1.2
   1-Pyrroline-5-carboxylate + 2 H+ + NADPH → NADP+ + L-Proline  (cytosol)
   Genes: WP_046861184.1

24. Proline dehydrogenase, EC 1.5.99.8
   FAD + L-Proline → 1-Pyrroline-5-carboxylate + FADH2 + H+  (cytosol)
   Genes: WP_082117000.1

25. Succinate-semialdehyde dehydrogenase (NAD), EC 1.2.1.24
   H2O + NAD+ + Succinic semialdehyde → 2 H+ + NADH + Succinate  (cytosol)
   Genes: WP_046858318.1

26. Succinate-semialdehyde dehydrogenase (NADP), EC 1.2.1.79
   H2O + NADP+ + Succinic semialdehyde → 2 H+ + NADPH + Succinate  (cytosol)
   Genes: WP_046858318.1

27. Adenosylmethionine decarboxylase, EC 4.1.1.50
   S-Adenosyl-L-methionine + H+ → S-Adenosylmethioninamine + CO2  (cytosol)

28. Aminopeptidase (pro-gly)
   H2O + L-Prolinylglycine → Glycine + L-Proline  (cytosol)
   Genes: WP_046858525.1 or WP_046860688.1 or WP_046860743.1

29. Arginine decarboxylase, EC 4.1.1.19
   L-Arginine + H+ → Agmatine + CO2  (periplasm)
   Genes: WP_046859870.1

30. Carbamoyl-phosphate synthase (glutamine-hydrolysing), EC 6.3.5.5
   2 ATP + L-Glutamine + H2O + Bicarbonate → 2 ADP + Carbamoyl phosphate + L-Glutamate + 2 H+ + Phosphate  (cytosol)
   Genes: WP_046859289.1 or WP_046859290.1 or (WP_046859289.1 and WP_046859290.1)

Genes: WP_046859482.1, WP_046859839.1, WP_046859462.1, WP_046859952.1, WP_046860407.1, WP_046859574.1, WP_046860410.1, WP_046859567.1, WP_046859743.1, WP_046858525.1, WP_046860688.1, WP_046860743.1, WP_046859870.1, WP_046859990.1, WP_046860507.1, WP_046859289.1, WP_046859290.1, WP_046859849.1, WP_046860340.1, WP_046858579.1, WP_046861013.1, WP_082117102.1, WP_082117000.1, WP_046861184.1, WP_046858318.1, WP_046859161.1